# Viral life cycle - HIV-1 - Salinibacterium sp. dk2585
KEGG pathway sald03250
Organism: Salinibacterium sp. dk2585 (Prokaryotes > Bacteria > Actinomycetota > Salinibacterium)
The steps and any description are KEGG's general ones. This genome's genes are matched to them by orthology.
Class: Genetic Information Processing > Information processing in viruses

Genes:
FVA74_13445: peptidylprolyl isomerase [K03767; EC 5.2.1.8]
